A KEGG organism pathway
Organism: Sinorhizobium alkalisoli (Prokaryotes > Bacteria > Alphaproteobacteria > Sinorhizobium)
The steps and any description are KEGG's general ones. This genome's genes are matched to them by orthology.

[Reaction sequence 1]
(1) L-Glutamate => L-Glutamyl 5-phosphate. ATP + L-Glutamate <=> ADP + L-Glutamyl 5-phosphate (R00239, EC 2.7.2.11). Catalysed by glutamate 5-kinase: EKH55_3091.
(2) L-Glutamyl 5-phosphate => L-Glutamate 5-semialdehyde. L-Glutamate 5-semialdehyde + Orthophosphate + NADP+ <=> L-Glutamyl 5-phosphate + NADPH + H+ (R03313, EC 1.2.1.41). Catalysed by glutamate-5-semialdehyde dehydrogenase: EKH55_3090.
(3) L-Glutamate 5-semialdehyde <=> (S)-1-Pyrroline-5-carboxylate. L-Glutamate 5-semialdehyde <=> (S)-1-Pyrroline-5-carboxylate + H2O (R03314). Non-enzymatic.
(4) (S)-1-Pyrroline-5-carboxylate <=> L-Proline. L-Proline + NADP+ <=> (S)-1-Pyrroline-5-carboxylate + NADPH + H+ (R01251, EC 1.5.1.2). Catalysed by pyrroline-5-carboxylate reductase: EKH55_2308.

[Reaction sequence 2]
(1) L-Arginine => L-Ornithine. L-Arginine + H2O <=> L-Ornithine + Urea (R00551, EC 3.5.3.1). Catalysed by arginase: EKH55_2963.
(2) L-Ornithine => Putrescine. L-Ornithine <=> Putrescine + CO2 (R00670, EC 4.1.1.17). Catalysed by ornithine decarboxylase: EKH55_2831.

[Reaction sequence 3]
(1) L-Proline => (S)-1-Pyrroline-5-carboxylate. L-Proline + Quinone <=> (S)-1-Pyrroline-5-carboxylate + Hydroquinone (R01253, EC 1.5.5.2). Catalysed by RHH-type transcriptional regulator, proline utilization regulon repressor / proline dehydrogenase / delta 1-pyrroline-5-carboxylate dehydrogenase: EKH55_0088.
(2) (S)-1-Pyrroline-5-carboxylate <=> L-Glutamate 5-semialdehyde. L-Glutamate 5-semialdehyde <=> (S)-1-Pyrroline-5-carboxylate + H2O (R03314). Non-enzymatic.
(3) L-Glutamate 5-semialdehyde => L-Glutamate. L-Glutamate 5-semialdehyde + NADP+ + H2O <=> L-Glutamate + NADPH + H+ (R13148, EC 1.2.1.88). Catalysed by RHH-type transcriptional regulator, proline utilization regulon repressor / proline dehydrogenase / delta 1-pyrroline-5-carboxylate dehydrogenase: EKH55_0088.

[Further reactions]
- Agmatine => Putrescine. Agmatine + H2O <=> Putrescine + Urea (R01157, EC 3.5.3.11). Catalysed by agmatinase: EKH55_0960, EKH55_4695.
- N4-Acetylaminobutanal => 4-Acetamidobutanoate. N4-Acetylaminobutanal + NAD+ + H2O <=> 4-Acetamidobutanoate + NADH + H+ (R05050, EC 1.2.1.3). Catalysed by aldehyde dehydrogenase (NAD+): EKH55_4248, EKH55_5022, EKH55_5306.
- gamma-L-Glutamylputrescine => gamma-Glutamyl-gamma-aminobutyraldehyde. gamma-L-Glutamylputrescine + H2O + Oxygen <=> gamma-Glutamyl-gamma-aminobutyraldehyde + Ammonia + Hydrogen peroxide (R07415, EC 1.4.3.-). Catalysed by gamma-glutamylputrescine oxidase: EKH55_0289, EKH55_2554, EKH55_4758.
- (S)-1-Pyrroline-5-carboxylate <=> L-Proline. L-Proline + NAD+ <=> (S)-1-Pyrroline-5-carboxylate + NADH + H+ (R01248, EC 1.5.1.2). Catalysed by pyrroline-5-carboxylate reductase: EKH55_2308.
- 4-Guanidinobutanamide => 4-Guanidinobutanoate. 4-Guanidinobutanamide + H2O <=> 4-Guanidinobutanoate + Ammonia (R03180, EC 3.5.1.4). Catalysed by amidase: EKH55_4681.
- L-Arginine => 5-Guanidino-2-oxopentanoate. L-Arginine + Pyruvate <=> 5-Guanidino-2-oxopentanoate + L-Alanine (R08197, EC 2.6.1.84). Catalysed by arginine:pyruvate transaminase: EKH55_0174.
- 4-Aminobutyraldehyde => 4-Aminobutanoate. 4-Aminobutyraldehyde + NADP+ + H2O <=> 4-Aminobutanoate + NADPH + H+ (R01986, EC 1.2.1.3). Catalysed by aldehyde dehydrogenase (NAD+): EKH55_4248, EKH55_5022, EKH55_5306.
- 4-Aminobutyraldehyde => 4-Aminobutanoate. 4-Aminobutyraldehyde + NAD+ + H2O <=> 4-Aminobutanoate + NADH + H+ (R02549, EC 1.2.1.19, 1.2.1.3). Catalysed by aldehyde dehydrogenase (NAD+): EKH55_4248, EKH55_5022, EKH55_5306; aminobutyraldehyde dehydrogenase: EKH55_2252.
- Putrescine => 4-Aminobutyraldehyde. Putrescine + Pyruvate <=> 4-Aminobutyraldehyde + L-Alanine (R08714, EC 2.6.1.113). Catalysed by putrescine---pyruvate transaminase: EKH55_5013.
- Carboxyspermidine => Spermidine. Carboxyspermidine <=> Spermidine + CO2 (R09081, EC 4.1.1.96). Catalysed by carboxynorspermidine decarboxylase: EKH55_2457.
- Creatine => Urea + Sarcosine. Creatine + H2O <=> Sarcosine + Urea (R01566, EC 3.5.3.3). Catalysed by creatinase: EKH55_4032.
- Creatinine <=> Creatine. Creatinine + H2O <=> Creatine (R01884, EC 3.5.2.10). Catalysed by creatinine amidohydrolase: EKH55_2826, EKH55_4031.
- Creatinine => N-Methylhydantoin. Creatinine + H2O <=> N-Methylhydantoin + Ammonia (R02922, EC 3.5.4.21). Catalysed by cytosine/creatinine deaminase: EKH55_4511, EKH55_4677.
- L-Glutamate 5-semialdehyde => L-Glutamate. L-Glutamate 5-semialdehyde + NAD+ + H2O <=> L-Glutamate + NADH + H+ (R00245, EC 1.2.1.88). Catalysed by RHH-type transcriptional regulator, proline utilization regulon repressor / proline dehydrogenase / delta 1-pyrroline-5-carboxylate dehydrogenase: EKH55_0088.
- (S)-1-Pyrroline-5-carboxylate => L-Glutamate. (S)-1-Pyrroline-5-carboxylate + NAD+ + 2 H2O <=> L-Glutamate + NADH + H+ (R00707, EC 1.2.1.88). Catalysed by RHH-type transcriptional regulator, proline utilization regulon repressor / proline dehydrogenase / delta 1-pyrroline-5-carboxylate dehydrogenase: EKH55_0088.
- L-1-Pyrroline-3-hydroxy-5-carboxylate => Hydroxyproline. Hydroxyproline + NAD+ <=> L-1-Pyrroline-3-hydroxy-5-carboxylate + NADH + H+ (R03291, EC 1.5.1.2). Catalysed by pyrroline-5-carboxylate reductase: EKH55_2308.
- L-1-Pyrroline-3-hydroxy-5-carboxylate => Hydroxyproline. Hydroxyproline + NADP+ <=> L-1-Pyrroline-3-hydroxy-5-carboxylate + NADPH + H+ (R03293, EC 1.5.1.2). Catalysed by pyrroline-5-carboxylate reductase: EKH55_2308.
- L-4-Hydroxyglutamate semialdehyde => L-erythro-4-Hydroxyglutamate. L-erythro-4-Hydroxyglutamate + NADH + H+ <=> L-4-Hydroxyglutamate semialdehyde + NAD+ + H2O (R05051, EC 1.2.1.88). Catalysed by RHH-type transcriptional regulator, proline utilization regulon repressor / proline dehydrogenase / delta 1-pyrroline-5-carboxylate dehydrogenase: EKH55_0088.
- L-erythro-4-Hydroxyglutamate => (4R)-4-Hydroxy-2-oxoglutarate. L-erythro-4-Hydroxyglutamate + 2-Oxoglutarate <=> (4R)-4-Hydroxy-2-oxoglutarate + L-Glutamate (R05052, EC 2.6.1.1). Catalysed by aspartate aminotransferase: EKH55_2292, EKH55_3220, EKH55_4543, EKH55_5862; aspartate aminotransferase: EKH55_5210.
- L-erythro-4-Hydroxyglutamate => (4R)-4-Hydroxy-2-oxoglutarate. D-Aspartate + (4R)-4-Hydroxy-2-oxoglutarate <=> Oxaloacetate + L-erythro-4-Hydroxyglutamate (R05053, EC 2.6.1.21). Catalysed by D-alanine transaminase: EKH55_1239, EKH55_1842.
- L-1-Pyrroline-3-hydroxy-5-carboxylate => L-erythro-4-Hydroxyglutamate. L-1-Pyrroline-3-hydroxy-5-carboxylate + NAD+ + 2 H2O <=> L-erythro-4-Hydroxyglutamate + NADH + H+ (R04444, EC 1.2.1.88). Catalysed by RHH-type transcriptional regulator, proline utilization regulon repressor / proline dehydrogenase / delta 1-pyrroline-5-carboxylate dehydrogenase: EKH55_0088.
- L-1-Pyrroline-3-hydroxy-5-carboxylate => L-erythro-4-Hydroxyglutamate. L-1-Pyrroline-3-hydroxy-5-carboxylate + NADP+ + 2 H2O <=> L-erythro-4-Hydroxyglutamate + NADPH + H+ (R04445, EC 1.2.1.88). Catalysed by RHH-type transcriptional regulator, proline utilization regulon repressor / proline dehydrogenase / delta 1-pyrroline-5-carboxylate dehydrogenase: EKH55_0088.
- L-Ornithine <=> L-Proline. L-Ornithine <=> L-Proline + Ammonia (R00671, EC 4.3.1.12). Catalysed by ornithine cyclodeaminase: EKH55_5492.
- Peptide => L-Proline. Peptide + H2O <=> L-Proline + Peptide (R00135, EC 3.4.11.5). Catalysed by proline iminopeptidase: EKH55_0752.
- trans-3-Hydroxy-L-proline => 1-Pyrroline-2-carboxylate. trans-3-Hydroxy-L-proline <=> 1-Pyrroline-2-carboxylate + H2O (R04374, EC 4.2.1.77). Catalysed by trans-L-3-hydroxyproline dehydratase: EKH55_4113.
- Carboxynorspermidine => Norspermidine. Carboxynorspermidine <=> Norspermidine + CO2 (R09082, EC 4.1.1.96). Catalysed by carboxynorspermidine decarboxylase: EKH55_2457.
- cis-3-Hydroxy-L-proline => 1-Pyrroline-2-carboxylate. cis-3-Hydroxy-L-proline <=> 1-Pyrroline-2-carboxylate + H2O (R11625, EC 4.2.1.171). Catalysed by cis-L-3-hydroxyproline dehydratase: EKH55_4112.

[Other genes on the map]
- EKH55_4015: N-methylhydantoinase
- EKH55_4014: N-methylhydantoinase

This pathway is Arginine and proline metabolism - Sinorhizobium alkalisoli.
KEGG pathway eak00330
Class: Metabolism > Amino acid metabolism

[Modules complete in this genome]
- Polyamine biosynthesis, arginine => ornithine => putrescine (M00134)
- Proline biosynthesis, glutamate => proline (M00015)
- Proline degradation, proline => glutamate (M00970)
